Protein biosynthesis > organelle machinery > plastidial ribosome biogenesis > small ribosomal subunit proteome > component cS23
Physcomitrium patens, MapMan bin assignment (MapMan store resource 542)

Identifier: 17.6.2.3.23
Parent bin: Protein biosynthesis > organelle machinery > plastidial ribosome biogenesis > small ribosomal subunit proteome

Genes assigned to this bin (2):
- pp3c16_2540v3.1
- pp3c6_19070v3.1
